Phenylacetate degradation in Jannaschia seosinensis

Class: Aromatic compound metabolism. Proteins placed by automatic annotation (unreviewed entries).

Member: phenylacetate--CoA ligase (EC 6.2.1.30). Genes: paaK (JSE7799_01730, A0A0M7B9F9)
  2-phenylacetate + ATP + CoA = phenylacetyl-CoA + AMP + diphosphate [RHEA:20956]
